Organism: Crossiella cryophila. Proteins placed by automatic annotation (unreviewed entries).

Member: 5-amino-6-(D-ribitylamino)uracil--L-tyrosine 4-hydroxyphenyl transferase (EC 2.5.1.147); 7,8-didemethyl-8-hydroxy-5-deazariboflavin synthase (EC 4.3.1.32). Genes: HNR67_001791 (A0A7W7C6Y7)
  5-amino-6-(D-ribitylamino)uracil + L-tyrosine + S-adenosyl-L-methionine = 5-amino-5-(4-hydroxybenzyl)-6-(D-ribitylimino)-5,6-dihydrouracil + 2-iminoacetate + 5'-deoxyadenosine + L-methionine + H(+) [RHEA:55200]
  5-amino-5-(4-hydroxybenzyl)-6-(D-ribitylimino)-5,6-dihydrouracil + S-adenosyl-L-methionine = 7,8-didemethyl-8-hydroxy-5-deazariboflavin + 5'-deoxyadenosine + L-methionine + NH4(+) + H(+) [RHEA:55204]

Pathway: coenzyme F0 biosynthesis (cofactor biosynthesis) in Crossiella cryophila.
